Mureine biosynthesis in Halomicronema hongdechloris C2206

Genome GCF_002075285.3 (Cyanobacteriota); 11 of 11 orthologous groups present.

- MurA, UDP-N-acetylglucosamine enolpyruvyl transferase (COG0766; EC 2.5.1.7): XM38_RS22860 (WP_315862266.1, 462 aa)
- MurB, UDP-N-acetylmuramate dehydrogenase (COG0812; 1.3.1.98): XM38_RS18325 (WP_088430632.1, 308 aa)
- MurC, UDP-N-acetylmuramate-alanine ligase (COG0773; EC 6.3.2.8): XM38_RS18320 (WP_080806972.1, 495 aa)
- MurD, UDP-N-acetylmuramoylalanine-D-glutamate ligase (COG0771; EC 6.3.2.9): XM38_RS06650 (WP_088429365.1, 457 aa)
- MurE, UDP-N-acetylmuramyl tripeptide synthase (COG0769; EC 6.3.2.13): XM38_RS20530 (WP_088430906.1, 508 aa), XM38_RS21955 (WP_080813379.1, 440 aa)
- MurF, UDP-N-acetylmuramyl pentapeptide synthase (COG0770; EC 6.3.2.10): XM38_RS00855 (WP_088428843.1, 458 aa)
- Rfe, UDP-N-acetylmuramyl pentapeptide phosphotransferase/UDP-N-acetylglucosamine-1-phosphate transferase (COG0472; EC 2.7.8.13): XM38_RS16810 (WP_080806664.1, 331 aa), XM38_RS18570 (WP_080805805.1, 352 aa), XM38_RS24305 (WP_088431340.1, 364 aa)
- MurG, UDP-N-acetylglucosamine:LPS N-acetylglucosamine transferase (COG0707; EC 2.4.1.227): XM38_RS14220 (WP_187329413.1, 390 aa), XM38_RS15560 (WP_306441522.1, 378 aa)
- MurI, Glutamate racemase (COG0796; EC 5.1.1.3): XM38_RS15215 (WP_088430285.1, 300 aa)
- DdlA, D-alanine-D-alanine ligase (COG1181; EC 6.3.2.4): XM38_RS24890 (WP_088431408.1, 359 aa)
- Alr, Alanine racemase (COG0787; EC 5.1.1.1): XM38_RS04560 (WP_088429204.1, 397 aa)
